Selenocysteinyl-tRNA(Sec) biosynthesis in Aspergillus indologenus CBS 114.80

Class: Aminoacyl-tRNA biosynthesis. Proteins placed by automatic annotation (unreviewed entries).

Other members. Genes: BP00DRAFT_381030 (A0A2V5HQR4), BP00DRAFT_429259 (A0A2V5HSQ5)
